Organism: Buchnera aphidicola (Schlechtendalia chinensis). Proteins placed by automatic annotation (unreviewed entries).

Sub-pathway: D-ribose 5-phosphate from D-ribulose 5-phosphate (non-oxidative stage)
Step 1 of 1: ribose-5-phosphate isomerase (EC 5.3.1.6). Genes: rpiA (XW81_01890, A0A172WDS1)
  aldehydo-D-ribose 5-phosphate = D-ribulose 5-phosphate [RHEA:14657]

Sub-pathway: D-glyceraldehyde 3-phosphate and beta-D-fructose 6-phosphate from D-ribose 5-phosphate and D-xylulose 5-phosphate (non-oxidative stage)
Step 2 of 3: transaldolase (EC 2.2.1.2). Genes: tal (XW81_00435, A0A172WD61)
  D-sedoheptulose 7-phosphate + D-glyceraldehyde 3-phosphate = D-erythrose 4-phosphate + beta-D-fructose 6-phosphate [RHEA:17053]

Sub-pathway: D-ribulose 5-phosphate from D-glucose 6-phosphate (oxidative stage)
Step 1 of 3: glucose-6-phosphate dehydrogenase (NADP(+)) (EC 1.1.1.49); glucose-6-phosphate dehydrogenase [NAD(P)(+)] (EC 1.1.1.363). Genes: zwf (XW81_01490, A0A172WEA3)
  D-glucose 6-phosphate + NADP(+) = 6-phospho-D-glucono-1,5-lactone + NADPH + H(+) [RHEA:15841]
Step 3 of 3: phosphogluconate dehydrogenase (NADP(+)-dependent, decarboxylating) (EC 1.1.1.44). Genes: XW81_00505 (A0A172WD72)
  6-phospho-D-gluconate + NADP(+) = D-ribulose 5-phosphate + CO2 + NADPH [RHEA:10116]

Pathway: pentose phosphate pathway (carbohydrate degradation) in Buchnera aphidicola (Schlechtendalia chinensis).
